Fatty acid activation in Photorhabdus temperata subsp thracensis DSM 15199
Subsystem of EMBL GEMs Photorhabdus temperata subsp thracensis DSM 15199, a genome-scale metabolic model of Photorhabdus temperata subsp thracensis DSM 15199. It holds 3 reactions and 2 genes.
The model file names no subsystems; reactions are grouped by the subsystem or pathway that their identifiers have in BiGG, VMH, KEGG or MetaCyc, so a group may be only a fragment of its pathway.

- ATP + Coenzyme A + Hexadecanoate (n-C16:0) → AMP + Palmitoyl-CoA (n-C16:0CoA) + Diphosphate in the cytosol. Fatty acid  CoA ligase  hexadecanoate (EC 6.2.1.3), encoded by WP_046975015.1 or WP_046975516.1.
- ATP + Coenzyme A + Hexadecenoate (n-C16:1) → AMP + Hexadecenoyl-CoA (n-C16:1CoA) + Diphosphate in the cytosol. Fatty acid  CoA ligase  hexadecenoate, encoded by WP_046975015.1.
- ATP + Coenzyme A + Octadecenoate (n-C18:1) → AMP + Octadecenoyl-CoA (n-C18:1CoA) + Diphosphate in the cytosol. Fatty acid  CoA ligase  octadecenoate, encoded by WP_046975015.1.

Genes: WP_046975015.1, WP_046975516.1